Organism: Populus trichocarpa
Source: MapMan bin assignment (PLAZA 5.0)

Genes assigned to this bin (5):
LOC18100582 LOC18107794 LOC7479545 LOC7493414 Potri.006G260837

MapMan bin: Protein biosynthesis > ribosome biogenesis > large ribosomal subunit (LSU) > LSU proteome > component RPL39
Identifier: 17.1.2.1.42
Parent bin: Protein biosynthesis > ribosome biogenesis > large ribosomal subunit (LSU) > LSU proteome
